Organism: Azomonas agilis. Proteins placed by automatic annotation (unreviewed entries).

Member: glycine hydroxymethyltransferase (EC 2.1.2.1). Genes: glyA (LX59_01666, A0A562IKH8)
  (6R)-5,10-methylene-5,6,7,8-tetrahydrofolate + glycine + H2O = (6S)-5,6,7,8-tetrahydrofolate + L-serine [RHEA:15481]
Member: methylenetetrahydrofolate reductase (NADH) (EC 1.5.1.54); methylenetetrahydrofolate reductase [NAD(P)H] (EC 1.5.1.20). Genes: LX59_01103 (A0A562J035)
  (6S)-5-methyl-5,6,7,8-tetrahydrofolate + NAD(+) = (6R)-5,10-methylene-5,6,7,8-tetrahydrofolate + NADH + H(+) [RHEA:19821]
Member: methenyltetrahydrofolate cyclohydrolase (EC 3.5.4.9); methylenetetrahydrofolate dehydrogenase (NADP(+)) (EC 1.5.1.5). Genes: folD (LX59_02469, A0A562I1G6)
  (6R)-5,10-methenyltetrahydrofolate + H2O = (6R)-10-formyltetrahydrofolate + H(+) [RHEA:23700]
  (6R)-5,10-methylene-5,6,7,8-tetrahydrofolate + NADP(+) = (6R)-5,10-methenyltetrahydrofolate + NADPH [RHEA:22812]

Pathway: tetrahydrofolate interconversion (one-carbon metabolism) in Azomonas agilis.
